Clusters of the STRING functional association network
Organism: Candidatus Hamiltonella defensa 5AT (Acyrthosiphon pisum)
Each line gives the genes, then the name.

purM, purN, purF, purL, purD -> IMP metabolic process
gmk, rdgB, guaB, guaA, apt -> GMP metabolic process, and AMP salvage
carA, carB, pyrF, pyrE, pyrB -> UMP metabolic process
nrdB, nrdA, tmk, ndk, yfbR, adk, dut -> Deoxyribonucleotide biosynthetic process, and Nucleobase-containing compound kinase activity
ribD, ribB, ribA, nadE, sthA, folB, nadB, ribC, pdxH, pdxA, folC, nadC, folK, folA, nadA, nadK, thyA, ribE, folP, nadD, pdxJ -> Pyridine-containing compound metabolic process, and Riboflavin metabolic process
ribD, ribB, ribA, folB, ribC, pdxH, pdxA, folC, folK, folA, thyA, ribE, folP, pdxJ -> Vitamin biosynthetic process, and Folate biosynthesis
ribD, ribB, ribA, ribC, ribE -> Riboflavin metabolic process
folB, folC, folK, folA, thyA, folP -> Tetrahydrofolate biosynthetic process, and Folate biosynthesis
nadE, sthA, nadB, nadC, nadA, nadK, nadD -> Nicotinate and nicotinamide metabolism
aroQ, aroH, dapE, dapD, serC, HDEF_RS01510, pabB, aroC, dapB, aroA, dapF, pabA, aroE, aroB, aroK, dapA, HDEF_RS08400, HDEF_RS08405, cysK, HDEF_RS08415, thrC, thrB, thrA, asd, serA -> Cellular amino acid biosynthetic process, and Cellular modified amino acid biosynthetic process
dapE, dapD, serC, HDEF_RS01510, dapB, dapF, dapA, HDEF_RS08400, HDEF_RS08405, cysK, HDEF_RS08415, thrC, thrB, thrA, asd, serA -> Lysine biosynthetic process, and Glycine, serine and threonine metabolism
dapE, dapD, serC, dapB, dapF, dapA, thrC, thrB, thrA, asd, serA -> Lysine biosynthetic process, and L-serine biosynthetic process
serC, thrC, thrB, thrA, asd, serA -> Threonine metabolic process, and L-serine biosynthetic process
dapE, dapD, dapB, dapF, dapA -> Lysine biosynthesis
HDEF_RS01510, HDEF_RS08400, HDEF_RS08405, cysK, HDEF_RS08415 -> Mixed, incl. Cysteine metabolic process, and Pantothenate metabolic process
aroQ, aroC, aroA, aroE, aroB, aroK -> Chorismate biosynthetic process
gapA, gnd, pgi, tpiA, aspC_1, manZ, manY, manX, cpsG, gpmA, crr, ptsI, ptsH, pckA, ptsG, mdh, manA, zwf, talB, eno, pykF, pgl, acnA, HDEF_1469, fbp_2, tktB, fbaA, pgk, rpe, pta, ackA, fumC, sfcA, fruB, fruK, fruA, aspC_2, gltA, sdhC, sdhD, sdhA, sdhB, sucA, sucB, sucC, sucD, pfkA, rapZ, ptsN, lpd_2, aceF, aceE, purU, rpiA, prsA, icdA -> Carbon metabolism, and Phosphotransferase system (PTS)
gapA, gnd, pgi, tpiA, aspC_1, gpmA, pckA, mdh, zwf, talB, eno, pykF, pgl, acnA, tktB, fbaA, pgk, rpe, pta, ackA, fumC, sfcA, aspC_2, gltA, sdhC, sdhD, sdhA, sdhB, sucA, sucB, sucC, sucD, pfkA, lpd_2, aceF, aceE, purU, rpiA, prsA, icdA -> Carbon metabolism
aspC_1, mdh, acnA, pta, ackA, fumC, sfcA, aspC_2, gltA, sdhC, sdhD, sdhA, sdhB, sucA, sucB, sucC, sucD, lpd_2, aceF, aceE, purU, icdA -> Citrate cycle (TCA cycle), and Arginine biosynthesis
aspC_1, mdh, acnA, fumC, sfcA, aspC_2, gltA, sdhC, sdhD, sdhA, sdhB, sucA, sucB, sucC, sucD, purU, icdA -> Tricarboxylic acid cycle, and Arginine biosynthesis
acnA, gltA, sdhC, sdhD, sdhA, sdhB, sucA, sucB, sucC, sucD, icdA -> Tricarboxylic acid cycle
sdhC, sdhD, sdhA, sdhB, sucC, sucD -> Butanoate metabolism, and CoA-ligase
pta, ackA, lpd_2, aceF, aceE -> Pyruvate dehydrogenase complex, and Taurine and hypotaurine metabolism
gapA, pgi, tpiA, gpmA, pckA, talB, eno, pykF, tktB, fbaA, pgk, rpe, pfkA, rpiA, prsA -> Glycolysis, and NADPH regeneration
gapA, pgi, tpiA, talB, tktB, fbaA, pgk, pfkA -> Glycolysis, and Transketolase or transaldolase activity
manZ, manY, manX, cpsG, crr, ptsI, ptsH, ptsG, manA, fruB, fruK, fruA, rapZ, ptsN -> Phosphotransferase system (PTS), and RmlC-like jelly roll fold
crr, ptsI, ptsH, ptsG, fruB, fruK, fruA -> Phosphotransferase system
manZ, manY, manX, cpsG, manA -> Fructose and mannose metabolism
cyoE, cyoD, cyoC, cyoB_1, cyoA_1, accC, accB, fabB, accA, nuoA, nuoB, nuoC, nuoE, nuoF, fabH, fabD, fabG, acpP, fabF, mltG, HDEF_RS02255, nuoN, accD, acpP-2, nuoM, nuoL, nuoK, nuoJ, nuoI, nuoH, nuoG, HDEF_1617, apbC, cyoB_2, fabI, acpS, fabA -> Oxidative phosphorylation, and Fatty acid metabolic process
cyoE, cyoD, cyoC, cyoB_1, cyoA_1, nuoA, nuoB, nuoC, nuoE, nuoF, nuoN, nuoM, nuoL, nuoK, nuoJ, nuoI, nuoH, nuoG, apbC, cyoB_2 -> Oxidoreduction-driven active transmembrane transporter activity, and Quinone
nuoA, nuoB, nuoC, nuoE, nuoF, nuoN, nuoM, nuoL, nuoK, nuoJ, nuoI, nuoH, nuoG -> Oxidoreductase activity, acting on NAD(P)H, quinone or similar compound as acceptor
nuoA, nuoB, nuoN, nuoM, nuoI, nuoH -> Oxidoreductase activity, acting on NAD(P)H, quinone or similar compound as acceptor
